L-histidine biosynthesis in Pedobacter cryoconitis

Class: Amino-acid biosynthesis. Proteins placed by automatic annotation (unreviewed entries).

Sub-pathway: L-histidine from 5-phospho-alpha-D-ribose 1-diphosphate
Step 1 of 9: ATP phosphoribosyltransferase (EC 2.4.2.17). Genes: hisG (AY601_0127, A0A127V7Z0)
  1-(5-phospho-beta-D-ribosyl)-ATP + diphosphate = 5-phospho-alpha-D-ribose 1-diphosphate + ATP [RHEA:18473]
Step 3 of 9: phosphoribosyl-AMP cyclohydrolase (EC 3.5.4.19); phosphoribosyl-ATP diphosphatase (EC 3.6.1.31). Genes: hisI (AY601_0120, A0A127V6Z6)
  1-(5-phospho-beta-D-ribosyl)-5'-AMP + H2O = 1-(5-phospho-beta-D-ribosyl)-5-[(5-phospho-beta-D-ribosylamino)methylideneamino]imidazole-4-carboxamide [RHEA:20049]
  1-(5-phospho-beta-D-ribosyl)-ATP + H2O = 1-(5-phospho-beta-D-ribosyl)-5'-AMP + diphosphate + H(+) [RHEA:22828]
Step 4 of 9: 1-(5-phosphoribosyl)-5-[(5-phosphoribosylamino)methylideneamino]imidazole-4-carboxamide isomerase (EC 5.3.1.16). Genes: hisA (AY601_0122, A0A127V723)
  1-(5-phospho-beta-D-ribosyl)-5-[(5-phospho-beta-D-ribosylamino)methylideneamino]imidazole-4-carboxamide = 5-[(5-phospho-1-deoxy-D-ribulos-1-ylimino)methylamino]-1-(5-phospho-beta-D-ribosyl)imidazole-4-carboxamide [RHEA:15469]
Step 5 of 9: imidazole glycerol-phosphate synthase (EC 4.3.2.10). Genes: hisF (AY601_0121, A0A127V6R5)
  5-[(5-phospho-1-deoxy-D-ribulos-1-ylimino)methylamino]-1-(5-phospho-beta-D-ribosyl)imidazole-4-carboxamide + L-glutamine = D-erythro-1-(imidazol-4-yl)glycerol 3-phosphate + 5-amino-1-(5-phospho-beta-D-ribosyl)imidazole-4-carboxamide + L-glutamate + H(+) [RHEA:24793]
Step 5 of 9: imidazole glycerol-phosphate synthase (EC 4.3.2.10); glutaminase (EC 3.5.1.2). Genes: hisH (AY601_0123, A0A127V739)
  5-[(5-phospho-1-deoxy-D-ribulos-1-ylimino)methylamino]-1-(5-phospho-beta-D-ribosyl)imidazole-4-carboxamide + L-glutamine = D-erythro-1-(imidazol-4-yl)glycerol 3-phosphate + 5-amino-1-(5-phospho-beta-D-ribosyl)imidazole-4-carboxamide + L-glutamate + H(+) [RHEA:24793]
  L-glutamine + H2O = L-glutamate + NH4(+) [RHEA:15889]
Step 6 of 9: imidazoleglycerol-phosphate dehydratase (EC 4.2.1.19); histidinol-phosphatase (EC 3.1.3.15). Genes: hisB (AY601_0124, A0A127V786)
  D-erythro-1-(imidazol-4-yl)glycerol 3-phosphate = 3-(imidazol-4-yl)-2-oxopropyl phosphate + H2O [RHEA:11040]
  L-histidinol phosphate + H2O = L-histidinol + phosphate [RHEA:14465]
Step 7 of 9: histidinol-phosphate transaminase (EC 2.6.1.9). Genes: hisC (AY601_0125, A0A127V6Z2)
  L-histidinol phosphate + 2-oxoglutarate = 3-(imidazol-4-yl)-2-oxopropyl phosphate + L-glutamate [RHEA:23744]
Step 9 of 9: histidinol dehydrogenase (EC 1.1.1.23). Genes: hisD (AY601_0126, A0A127V784)
  L-histidinol + 2 NAD(+) + H2O = L-histidine + 2 NADH + 3 H(+) [RHEA:20641]
